S-adenosylmethioninamine biosynthesis in Dyella thiooxydans

Class: Amine and polyamine biosynthesis. Proteins placed by automatic annotation (unreviewed entries).

Sub-pathway: S-adenosylmethioninamine from S-adenosyl-L-methionine
Step 1 of 1: adenosylmethionine decarboxylase (EC 4.1.1.50). Genes: speD (ATSB10_24360, A0A160N284)
  S-adenosyl-L-methionine + H(+) = S-adenosyl 3-(methylsulfanyl)propylamine + CO2 [RHEA:15981]
